Gluconeogenesis in Xanthomonas campestris pv. campestris ATCC 33913

Genome GCF_000007145.1 (Gammaproteobacteria); 3 of 6 orthologous groups present.

- PpsA, Phosphoenolpyruvate synthase/pyruvate phosphate dikinase (COG0574; EC 2.7.9.1;EC 2.7.9.2): XCC_RS11290 (WP_011037312.1, 792 aa)
- Fbp, Fructose-1,6-bisphosphatase (COG0158; EC 3.1.3.11): XCC_RS00505 (WP_011035354.1, 338 aa)
- SuhB, Archaeal fructose-1,6-bisphosphatase (COG0483; EC 3.1.3.11): XCC_RS11860 (WP_011037421.1, 277 aa)
Not found in this genome: PckA (COG1866), PckG (COG1274), FbpC (COG3855)
